CD70
Organism: Callithrix jacchus

Receptors in cell-cell communication lists:
- CD27: listed by ConnectomeDB2025; inferred from the human pair; PMID 15723067, 7479974, 8120384, 8186199, 9767422, 9862673